Pyridoxine 5'-phosphate biosynthesis in Marinomonas posidonica IVIA-Po-181

Class: Cofactor biosynthesis. Proteins placed by automatic annotation (unreviewed entries).

Sub-pathway: pyridoxine 5'-phosphate from D-erythrose 4-phosphate
Step 2 of 5: 4-phosphoerythronate dehydrogenase (EC 1.1.1.290). Genes: pdxB (Mar181_1685, F6CZY3)
  4-phospho-D-erythronate + NAD(+) = (R)-3-hydroxy-2-oxo-4-phosphooxybutanoate + NADH + H(+) [RHEA:18829]
Step 3 of 5: phosphoserine transaminase (EC 2.6.1.52). Genes: serC (Mar181_1211, F6CVE8)
  O-phospho-L-serine + 2-oxoglutarate = 3-phosphooxypyruvate + L-glutamate [RHEA:14329]
  4-(phosphooxy)-L-threonine + 2-oxoglutarate = (R)-3-hydroxy-2-oxo-4-phosphooxybutanoate + L-glutamate [RHEA:16573]
Step 4 of 5: 4-hydroxythreonine-4-phosphate dehydrogenase (EC 1.1.1.262). Genes: pdxA (Mar181_2819, F6D025)
  4-(phosphooxy)-L-threonine + NAD(+) = 3-amino-2-oxopropyl phosphate + CO2 + NADH [RHEA:32275]
Step 5 of 5: pyridoxine 5'-phosphate synthase (EC 2.6.99.2). Genes: pdxJ (Mar181_1238, F6CVY6)
  3-amino-2-oxopropyl phosphate + 1-deoxy-D-xylulose 5-phosphate = pyridoxine 5'-phosphate + phosphate + 2 H2O + H(+) [RHEA:15265]
